EMBL GEMs Streptomyces oceani SCSIO 02100: Propanoate metabolism
Organism: Streptomyces oceani SCSIO 02100
3 reactions and 8 genes.
The model file names no subsystems; reactions are grouped by the subsystem or pathway that their identifiers have in BiGG, VMH, KEGG or MetaCyc, so a group may be only a fragment of its pathway.

reaction | equation | compartment | EC | gene rule | PMID
Acetyl-CoA synthase (propionate) | ATP + CoA + Propionate (n-C3:0) => AMP + Propanoyl-CoA + Diphosphate | cytosol | 6.2.1.17 | WP_070196051.1 or WP_070198142.1 or WP_070198734.1 | -
Propionyl-CoA carboxylase | ATP + Bicarbonate + Propanoyl-CoA => ADP + H+ + (S)-Methylmalonyl-CoA + Phosphate | cytosol | 6.4.1.3 | (WP_070196351.1 and WP_079166252.1) or (WP_070197194.1 and WP_079166253.1) or (WP_079166252.1 and WP_079166253.1) | -
(S)-Methylmalonate semialdehyde:NAD+ oxidoreductase (CoA-propanoylating) | CoA + NAD+ + (S)-Methylmalonate semialdehyde => CO2 + NADH + Propanoyl-CoA | cytosol | 1.2.1.27 | WP_070197180.1 | -

Genes: WP_070196051.1, WP_070198142.1, WP_070198734.1, WP_070197180.1, WP_070196351.1, WP_079166252.1, WP_070197194.1, WP_079166253.1